Alginate biosynthesis in Achromobacter aloeverae

Class: Glycan biosynthesis. Proteins placed by automatic annotation (unreviewed entries).

Other members. Genes: C7R54_17080 (A0A4Q1HGU4), C7R54_17065 (A0A4Q1HJA8)
